Organism: Coffea canephora
Source: MapMan bin assignment (PLAZA 5.0)

Carbamoyl phosphate synthetase heterodimer (2):
Cc10_g16400, Cc07_g17390

Aspartate transcarbamoylase (1):
Cc05_g14160

Dihydroorotase (1):
Cc06_g20460

Dihydroorotate dehydrogenase (1):
Cc11_g00600

UMP synthase (1):
Cc02_g26670

CTP synthetase (2):
Cc08_g11820, Cc09_g04460

MapMan bin: Nucleotide metabolism > pyrimidines > de novo biosynthesis
Identifier: 6.2.1
Parent bin: Nucleotide metabolism > pyrimidines
Child terms with annotated genes: Nucleotide metabolism > pyrimidines > de novo biosynthesis > carbamoyl phosphate synthetase heterodimer (2); Nucleotide metabolism > pyrimidines > de novo biosynthesis > aspartate transcarbamoylase (1); Nucleotide metabolism > pyrimidines > de novo biosynthesis > dihydroorotase (1); Nucleotide metabolism > pyrimidines > de novo biosynthesis > dihydroorotate dehydrogenase (1); Nucleotide metabolism > pyrimidines > de novo biosynthesis > UMP synthase (1); Nucleotide metabolism > pyrimidines > de novo biosynthesis > CTP synthetase (2)
